Pathway: Aminobenzoate degradation - Brucella suis 1330
KEGG pathway bms00627
Organism: Brucella suis 1330 (Prokaryotes > Bacteria > Alphaproteobacteria > Brucella)
Genes are placed on KEGG's reference pathway by orthology. The organism may not use every step.
Class: Metabolism > Xenobiotics biodegradation and metabolism

Reactions
- Phenol => 4-Hydroxybenzoate. 4-Hydroxybenzoate <=> Phenol + CO2 (R01238, EC 4.1.1.61). Catalysed by flavin prenyltransferase: BRA0293.
- Crotonoyl-CoA => (S)-3-Hydroxybutanoyl-CoA. (S)-3-Hydroxybutanoyl-CoA <=> Crotonoyl-CoA + H2O (R03026, EC 4.2.1.17). Catalysed by enoyl-CoA hydratase: BR2184, BRA0222, BRA1087.
- Benzamide => Benzoate. Benzamide + H2O <=> Benzoate + Ammonia (R05590, EC 3.5.1.4). Catalysed by amidase: BRA0099, BRA1103.
